AGORA2 Faecalitalea cylindroides ATCC 27803, a genome-scale metabolic model of Faecalitalea cylindroides ATCC 27803: subsystems with one or two reactions

Aminobenzoate degradation
1. 4-Nitrophenyl phosphate phosphohydrolase, EC 3.1.3.1, 3.1.3.2, 3.1.3.41
   4-nitrophenyl phosphate(2-) + Water => proton + hydrogenphosphate + 4-Hydroxynitrobenzene, p-Nitrophenol  (cytosol)
   Genes: HMPREF0367_RS00910

Methane metabolism
1. D-arabino-3-Hexulose 6-phosphate formaldehyde-lyase, EC 4.1.2.43
   formaldehyde + D-ribulose 5-phosphate(2-) <=> D-arabino-6-Phospho-hex-3-ulose  (cytosol)
   Genes: HMPREF0367_RS00930
2. 6-phospho-3-hexuloisomerase, EC 5.3.1.27
   D-arabino-6-Phospho-hex-3-ulose <=> D-Fructose 6-phosphate  (cytosol)
   Genes: HMPREF0367_RS00935

Tryptophan metabolism
1. Acetyl Coenzyme A C-Acetyltransferase, EC 2.3.1.9
   2 Acetyl-CoA <=> Acetoacetyl-CoA + Coenzyme A  (cytosol)
   Genes: (HMPREF0367_RS00295 or HMPREF0367_RS00330) or (HMPREF0367_RS00295 or HMPREF0367_RS00330)

Glutathione metabolism
1. Alanyl Aminopeptidase (Cys-Gly), EC 3.4.11.1, 3.4.11.2, 3.4.11.23, 3.4.13.-, 3.4.13.18
   L-cysteinylglycine + Water => L-cysteine + Glycine  (cytosol)
   Genes: HMPREF0367_RS07280

Benzoate degradation
1. 4-carboxymuconolactone decarboxylase, EC 4.1.1.44
   2-Carboxy-2,5-dihydro-5-oxofuran-2-acetate + proton => 5-Oxo-4,5-dihydrofuran-2-acetate + Carbon dioxide  (cytosol)
   Genes: HMPREF0367_RS02400 or HMPREF0367_RS09630 or HMPREF0367_RS09625 or HMPREF0367_RS01840

Sulfur metabolism
1. Sulfite reductase (ferredoxin), EC 1.8.7.1
   3 Oxidized ferredoxin + 3 Water + Hydrogen sulfide <=> 3 Reduced ferredoxin + 2 proton + Sulfite  (cytosol)
   Genes: HMPREF0367_RS06625
2. Thioredoxin reductase (EC 1.8.1.9)
   proton + Nicotinamide adenine dinucleotide phosphate - reduced + Oxidized thioredoxin <=> Nicotinamide adenine dinucleotide phosphate + Reduced thioredoxin  (cytosol)
   Genes: HMPREF0367_RS01095

Nucleotide sugar metabolism
1. Glucose-1-Phosphate Thymidylyltransferase, EC 2.7.7.24
   dTTP + D-Glucose 1-phosphate + proton => dTDP-glucose(2-) + Diphosphate  (cytosol)
   Genes: HMPREF0367_RS00785
2. DTDPglucose 4, 6-Dehydratase, EC 4.2.1.46
   dTDP-glucose(2-) => dTDP-4-dehydro-6-deoxy-alpha-D-glucose(2-) + Water  (cytosol)
   Genes: HMPREF0367_RS00760

Galactose metabolism
1. UTP-Glucose-1-Phosphate Uridylyltransferase, EC 2.7.7.9
   D-Glucose 1-phosphate + proton + UTP <=> Diphosphate + UDPglucose  (cytosol)
2. UDPglucose 4-Epimerase, EC 5.1.3.2
   UDPglucose <=> UDP-D-galactose(2-)  (cytosol)
   Genes: HMPREF0367_RS08180 or HMPREF0367_RS09520

tRNA Charging
1. Glutamyl-tRNA synthetase, EC 6.1.1.17
   ATP + L-glutamate + tRNA (Glu) => AMP + L-Glutamyl-tRNA(Glu) + Diphosphate  (cytosol)
   Genes: HMPREF0367_RS09310 or HMPREF0367_RS09310
2. Prolyl-tRNA synthetase, EC 6.1.1.15
   ATP + L-proline + tRNA(Pro) => AMP + Diphosphate + L-Prolyl-tRNA(Pro)  (cytosol)
   Genes: HMPREF0367_RS03265

Heme synthesis
1. Hydroxymethylbilane Synthase, EC 2.5.1.61, 4.3.1.8
   Water + 4 Porphobilinogen => Hydroxymethylbilane + 4 Ammonium  (cytosol)
   Genes: HMPREF0367_RS06645

Lysine metabolism
1. L-2-Amino-6-oxopimelate conversion to 2,3,4,5-Tetrahydrodipicolinate (spontaneous)
   L-2-Amino-6-oxopimelate => Water + proton + 2,3,4,5-Tetrahydrodipicolinate  (cytosol)
2. succinyl-diaminopimelate desuccinylase, EC 3.5.1.18
   Water + N-Succinyl-LL-2,6-diaminoheptanedioate => LL-2,6-Diaminoheptanedioate + Succinate  (cytosol)
   Genes: HMPREF0367_RS04860

Propanoate metabolism
1. 2-Oxobutanoate formate lyase, EC 2.3.1.54
   2-Oxobutanoate + Coenzyme A => Formate + Propanoyl-CoA  (cytosol)
   Genes: HMPREF0367_RS06430 or HMPREF0367_RS04055 or HMPREF0367_RS08035 or HMPREF0367_RS04105
2. Phosphate acetyltransferase, EC 2.3.1.8
   hydrogenphosphate + Propanoyl-CoA => Coenzyme A + Propanoyl phosphate  (cytosol)
   Genes: HMPREF0367_RS08830

Histone phosphorylation
1. Protein-N(pai)-phosphohistidine:sugar N(pai)-phosphotransferase
   proton + Protein N-pros-phosphohistidine + L-Sorbose <=> Protein histidine + L-Sorbose 1-phosphate  (cytosol)
   Genes: HMPREF0367_RS09120 or HMPREF0367_RS07795 or HMPREF0367_RS06130 or HMPREF0367_RS01040
2. Protein-N(pai)-phosphohistidine:sugar N(pai)-phosphotransferase
   galactitol + Protein N-pros-phosphohistidine => Galactitol 1-phosphate + Protein histidine  (cytosol)
   Genes: HMPREF0367_RS05885

Oxidative phosphorylation
1. Inorganic Diphosphatase, EC 3.6.1.1
   Water + Diphosphate => proton + 2 hydrogenphosphate  (cytosol)
   Genes: HMPREF0367_RS06620 or HMPREF0367_RS08000

Plant polysaccharide degradation
1. raffinose hydrolyzing enzyme, EC 3.2.1.26
   Water + Raffinose => D-Fructose + Melibiose  (cytosol)
   Genes: HMPREF0367_RS01530

Lipopolysaccharide biosynthesis
1. dTDP-4-dehydrorhamnose reductase, reversible, EC 1.1.1.133
   dTDP-4-dehydro-6-deoxy-L-mannose(2-) + proton + Nicotinamide adenine dinucleotide phosphate - reduced <=> dTDP-L-rhamnose + Nicotinamide adenine dinucleotide phosphate  (cytosol)
   Genes: HMPREF0367_RS10340 or HMPREF0367_RS02455

Thiamine metabolism
1. Thiamin Pyrophosphokinase (Ec 2.7.6.2)
   ATP + Thiamin => AMP + proton + Thiamine diphosphate  (cytosol)
   Genes: HMPREF0367_RS03045

Unassigned
1. ATP:(R)-Glycerate 3-Phosphotransferase Ec:2.7.1.31
   ATP + D-glycerate => 3-Phospho-D-glycerate + ADP + proton  (cytosol)
   Genes: HMPREF0367_RS04315

CoA catabolism
1. ATP:Pantothenate 4-Phosphotransferase, EC 2.7.1.33
   N-[(R)-pantothenoyl]-L-cysteinate + ATP <=> N-((R)-4-Phosphopantothenoyl)-L-cysteine + ADP + proton  (cytosol)
   Genes: HMPREF0367_RS04325